Organism: Paraburkholderia lacunae. Proteins placed by automatic annotation (unreviewed entries).

Sub-pathway: L-leucine from 3-methyl-2-oxobutanoate
Step 1 of 4: 2-isopropylmalate synthase (EC 2.3.3.13). Genes: leuA (DLM46_34070, A0A370MYD1), leuA (DLM46_18845, A0A370N6Y7)
  3-methyl-2-oxobutanoate + acetyl-CoA + H2O = (2S)-2-isopropylmalate + CoA + H(+) [RHEA:21524]
Step 2 of 4: 3-isopropylmalate dehydratase (EC 4.2.1.33). Genes: leuC (DLM46_24755, A0A370N3J6), leuD (DLM46_24745, A0A370N3N3)
  (2R,3S)-3-isopropylmalate = (2S)-2-isopropylmalate [RHEA:32287]
Step 3 of 4: 3-isopropylmalate dehydrogenase (EC 1.1.1.85). Genes: leuB (DLM46_24740, A0A370N3J2)
  (2R,3S)-3-isopropylmalate + NAD(+) = 4-methyl-2-oxopentanoate + CO2 + NADH [RHEA:32271]
Step 4 of 4: branched-chain-amino-acid transaminase (EC 2.6.1.42). Genes: ilvE (DLM46_01565, A0A370NG59)
  L-isoleucine + 2-oxoglutarate = (S)-3-methyl-2-oxopentanoate + L-glutamate [RHEA:24801]
  L-valine + 2-oxoglutarate = 3-methyl-2-oxobutanoate + L-glutamate [RHEA:24813]
  L-leucine + 2-oxoglutarate = 4-methyl-2-oxopentanoate + L-glutamate [RHEA:18321]

Pathway: L-leucine biosynthesis (amino-acid biosynthesis) in Paraburkholderia lacunae.
